Organism: Draconibacterium sediminis. Proteins placed by automatic annotation (unreviewed entries).

Sub-pathway: L-valine from pyruvate
Step 1 of 4: acetolactate synthase (EC 2.2.1.6). Genes: LH29_21850 (A0A0D8J4V4), LH29_21855 (A0A0D8J819)
  2 pyruvate + H(+) = (2S)-2-acetolactate + CO2 [RHEA:25249]
Step 2 of 4: ketol-acid reductoisomerase (NADP(+)) (EC 1.1.1.86); ketol-acid reductoisomerase [NAD(P)(+)] (EC 1.1.1.383). Genes: ilvC (LH29_21655, A0A0D8J9D0)
  (2R)-2,3-dihydroxy-3-methylbutanoate + NADP(+) = (2S)-2-acetolactate + NADPH + H(+) [RHEA:22068]
  (2R,3R)-2,3-dihydroxy-3-methylpentanoate + NADP(+) = (S)-2-ethyl-2-hydroxy-3-oxobutanoate + NADPH + H(+) [RHEA:13493]
Step 3 of 4: dihydroxy-acid dehydratase (EC 4.2.1.9). Genes: ilvD (LH29_21845, A0A0D8J5Y4)
  (2R)-2,3-dihydroxy-3-methylbutanoate = 3-methyl-2-oxobutanoate + H2O [RHEA:24809]
  (2R,3R)-2,3-dihydroxy-3-methylpentanoate = (S)-3-methyl-2-oxopentanoate + H2O [RHEA:27694]
Step 4 of 4: branched-chain-amino-acid transaminase (EC 2.6.1.42). Genes: LH29_01340 (A0A0D8JBV9)
  L-isoleucine + 2-oxoglutarate = (S)-3-methyl-2-oxopentanoate + L-glutamate [RHEA:24801]
  L-valine + 2-oxoglutarate = 3-methyl-2-oxobutanoate + L-glutamate [RHEA:24813]
  L-leucine + 2-oxoglutarate = 4-methyl-2-oxopentanoate + L-glutamate [RHEA:18321]

Pathway: L-valine biosynthesis (amino-acid biosynthesis) in Draconibacterium sediminis.
